Phytoene biosynthesis in Corynebacterium urogenitale

Class: Carotenoid biosynthesis. Proteins placed by automatic annotation (unreviewed entries).

Other members. Genes: crtB (CUROG_08925, A0A5J6ZBN4)
